L-homocysteine biosynthesis in Nitrospira defluvii

Class: Amino-acid biosynthesis. Proteins placed by automatic annotation (unreviewed entries).

Sub-pathway: L-homocysteine from S-adenosyl-L-homocysteine
Step 1 of 1: adenosylhomocysteinase (EC 3.13.2.1). Genes: ahcY (NIDE0845, D8PBK2)
  S-adenosyl-L-homocysteine + H2O = L-homocysteine + adenosine [RHEA:21708]
